Organism: Methylophaga muralis. Proteins placed by automatic annotation (unreviewed entries).

Sub-pathway: CoA from (R)-pantothenate
Step 1 of 5: pantothenate kinase (EC 2.7.1.33). Genes: coaX (A9E74_02439, A0A1E3GP35)
  (R)-pantothenate + ATP = (R)-4'-phosphopantothenate + ADP + H(+) [RHEA:16373]
Step 3 of 5: phosphopantothenoylcysteine decarboxylase (EC 4.1.1.36); phosphopantothenate--cysteine ligase (CTP) (EC 6.3.2.5). Genes: coaBC (A9E74_02029, A0A1E3GQ90)
  N-[(R)-4-phosphopantothenoyl]-L-cysteine + H(+) = (R)-4'-phosphopantetheine + CO2 [RHEA:16793]
  (R)-4'-phosphopantothenate + L-cysteine + CTP = N-[(R)-4-phosphopantothenoyl]-L-cysteine + CMP + diphosphate + H(+) [RHEA:19397]
Step 4 of 5: pantetheine-phosphate adenylyltransferase (EC 2.7.7.3). Genes: coaD (A9E74_02456, A0A1E3GP70)
  (R)-4'-phosphopantetheine + ATP + H(+) = 3'-dephospho-CoA + diphosphate [RHEA:19801]
Step 5 of 5: dephospho-CoA kinase (EC 2.7.1.24). Genes: coaE (A9E74_02309, A0A1E3GRA3)
  3'-dephospho-CoA + ATP = ADP + CoA + H(+) [RHEA:18245]

Pathway: coenzyme A biosynthesis (cofactor biosynthesis) in Methylophaga muralis.
